C21-steroid hormone metabolism in Oxyruncus cristatus

Class: Lipid metabolism. Proteins placed by automatic annotation (unreviewed entries).

Member: cholesterol monooxygenase (side-chain-cleaving) (EC 1.14.15.6). Genes: Cyp11a1_0 (OXYCRI_R06236, A0A7L0Z940), Cyp11a1_1 (OXYCRI_R15276, A0A7L0ZH44)
  6 reduced [adrenodoxin] + cholesterol + 3 O2 + 6 H(+) = 4-methylpentanal + pregnenolone + 6 oxidized [adrenodoxin] + 4 H2O [RHEA:35739]
